Organism: Mus musculus

Inferred computationally, by protein orthology, from the curated human pathway; names of forms and residue numbers follow that pathway's proteins.

Steps, following the curated links (steps without a link are placed after those that make their inputs):

1. Phosphorylation of TBSMs in LAT
Inputs: 5 ATP [cytosol] + LAT [plasma membrane]
Outputs: 5 ADP [cytosol] + phospho-Lat {O4'-phospho-L-tyrosine at 161, O4'-phospho-L-tyrosine at 200, O4'-phospho-L-tyrosine at 220, O4'-phospho-L-tyrosine at 255, O4'-phospho-L-tyrosine at 156} [plasma membrane]
Catalysed by: Activated ZAP-70 [plasma membrane], protein tyrosine kinase activity (EC 2.7.10.2)
Where:
  Activated ZAP-70 = complex of p-Y315,Y493-ZAP70 (Zap70), Antigen-bearing MHC Class II: TCR with phosphorylated ITAMs:CD4
  p-Y315,Y493-ZAP70 (Zap70): with O4'-phospho-L-tyrosine at 493, O4'-phospho-L-tyrosine at 315
  Antigen-bearing MHC Class II: TCR with phosphorylated ITAMs:CD4 = complex of p-Y394-LCK (Lck), MHC Class II bearing antigen peptide, T-cell receptor complex with phosphorylated ITAMs, CD4
  p-Y394-LCK (Lck): with O4'-phospho-L-tyrosine at 394
  MHC Class II bearing antigen peptide = complex of MHC class II alpha/beta dimer, MHC class II epitopes
  MHC class II alpha/beta dimer = complex of HLA II beta chain, HLA II alpha chain
  HLA II beta chain = any of H2-Ab1(33-261), Homologues of HLA class II histocompatibility antigen, DR beta 4 chain
  Homologues of HLA class II histocompatibility antigen, DR beta 4 chain = any of H2-Eb1, H2-Eb2
  HLA II alpha chain = any of H2-Aa(24-255), H2-Ea
  T-cell receptor complex with phosphorylated ITAMs = complex of CD3 epsilon: CD3 delta with phosphorylated ITAMs, p-6Y-CD247 dimer, CD3 epsilon: CD3 gamma with phosphorylated ITAM, T-cell receptor
  CD3 epsilon: CD3 delta with phosphorylated ITAMs = complex of phospho-Cd3e, phospho-Cd3d
  phospho-Cd3e: with O4'-phospho-L-tyrosine at 188, O4'-phospho-L-tyrosine at 199
  phospho-Cd3d: with O4'-phospho-L-tyrosine at 149, O4'-phospho-L-tyrosine at 160
  p-6Y-CD247 dimer = complex of 2 phospho-Cd247
  phospho-Cd247: with O4'-phospho-L-tyrosine at 72, O4'-phospho-L-tyrosine at 83, O4'-phospho-L-tyrosine at 111, O4'-phospho-L-tyrosine at 123, O4'-phospho-L-tyrosine at 142, O4'-phospho-L-tyrosine at 153
  CD3 epsilon: CD3 gamma with phosphorylated ITAM = complex of phospho-Cd3e, phospho-Cd3g
  phospho-Cd3g: with O4'-phospho-L-tyrosine at 160, O4'-phospho-L-tyrosine at 171
  T-cell receptor = complex of TCR chain alpha, TCR chain beta
  TCR chain alpha = any of TRAC, Trav19, Trav16
  TCR chain beta = any of Homologues of TRBC1, Trbv16
  Homologues of TRBC1 = any of A0A075B5J3, Trbc2
Evidence (PubMed): 11752630, 14510693, 10811803
Follows, from another pathway: Activation of ZAP-70
Next: step 8, step 2

2. Recruitment of Gads to LAT
Inputs: phospho-Lat {O4'-phospho-L-tyrosine at 161, O4'-phospho-L-tyrosine at 200, O4'-phospho-L-tyrosine at 220, O4'-phospho-L-tyrosine at 255, O4'-phospho-L-tyrosine at 156} [plasma membrane] + GRAP2 [cytosol]
Outputs: GADS:p-5Y-LAT [plasma membrane]
Where:
  GADS:p-5Y-LAT = complex of phospho-Lat {O4'-phospho-L-tyrosine at 161, O4'-phospho-L-tyrosine at 200, O4'-phospho-L-tyrosine at 220, O4'-phospho-L-tyrosine at 255, O4'-phospho-L-tyrosine at 156}, GRAP2
Evidence (PubMed): 11607830
Next: step 3

3. Recruitment of SLP-76 to Gads
Inputs: Lcp2 [cytosol] + GADS:p-5Y-LAT [plasma membrane]
Outputs: SLP-76 bound to Gads:LAT [plasma membrane]
Where:
  SLP-76 bound to Gads:LAT = complex of Lcp2, GADS:p-5Y-LAT
Evidence (PubMed): 11607830
Next: step 4

4. Phosphorylation of SLP-76
Inputs: 3 ATP [cytosol] + SLP-76 bound to Gads:LAT [plasma membrane]
Outputs: 3 ADP [cytosol] + p-Y113,128,145-SLP-76:GADS:LAT [plasma membrane]
Catalysed by: Activated ZAP-70 [plasma membrane], protein tyrosine kinase activity (active unit: p-Y315,Y493-ZAP70 (Zap70)) (EC 2.7.10.2)
Where:
  p-Y113,128,145-SLP-76:GADS:LAT = complex of GADS:p-5Y-LAT, phospho-Lcp2
  phospho-Lcp2: with O4'-phospho-L-tyrosine at 113, O4'-phospho-L-tyrosine at 128, O4'-phospho-L-tyrosine at 145
Evidence (PubMed): 17652306
Next: step 7, step 5, step 6

5. Recruitment of PLC-gamma1 to SLP-76
Inputs: PLCG1 [cytosol] + p-Y113,128,145-SLP-76:GADS:LAT [plasma membrane]
Outputs: PLCG1:p-3Y-SLP-76:Gads:LAT [plasma membrane]
Where:
  PLCG1:p-3Y-SLP-76:Gads:LAT = complex of PLCG1, p-Y113,128,145-SLP-76:GADS:LAT
Evidence (PubMed): 11048639, 11390650
Next: step 9

6. Recruitment of ITK to SLP-76
Inputs: p-Y113,128,145-SLP-76:GADS:LAT [plasma membrane] + ITK [cytosol]
Outputs: ITK:p-Y113,128,145-SLP-76:GADS:LAT [plasma membrane]
Where:
  ITK:p-Y113,128,145-SLP-76:GADS:LAT = complex of p-Y113,128,145-SLP-76:GADS:LAT, ITK
Evidence (PubMed): 17652306
Next: step 9

7. p-SLP-76 binds ADAP
Inputs: Fyb1 + phospho-Lcp2
Outputs: p-SLP-76:ADAP
Compartment: cytosol
Where:
  p-SLP-76:ADAP = complex of Fyb1, phospho-Lcp2
Evidence (PubMed): 10671560, 11113155, 11567141, 9115214, 10747096, 17003372

8. Recruitment of PLC-gamma1 to LAT
Inputs: PLCG1 [cytosol] + phospho-Lat {O4'-phospho-L-tyrosine at 161, O4'-phospho-L-tyrosine at 200, O4'-phospho-L-tyrosine at 220, O4'-phospho-L-tyrosine at 255, O4'-phospho-L-tyrosine at 156} [plasma membrane]
Outputs: PLCG1:p-5Y-LAT [plasma membrane]
Where:
  PLCG1:p-5Y-LAT = complex of PLCG1, phospho-Lat {O4'-phospho-L-tyrosine at 161, O4'-phospho-L-tyrosine at 200, O4'-phospho-L-tyrosine at 220, O4'-phospho-L-tyrosine at 255, O4'-phospho-L-tyrosine at 156}
Evidence (PubMed): 11048639
Next: step 9

9. Phosphorylation of PLC-gamma1
Inputs: PLC-gamma1 bound to LAT or SLP-76 [plasma membrane] + 3 ATP [cytosol]
Outputs: 3 ADP [cytosol] + Phosphorylated PLC-gamma1 bound to LAT or SLP-76 [plasma membrane]
Catalysed by: ZAP-70 and ITK tyrosine kinases [plasma membrane], protein tyrosine kinase activity (EC 2.7.10.2)
Inhibitors (-): CD101 [plasma membrane]
Where:
  PLC-gamma1 bound to LAT or SLP-76 = any of PLCG1:p-3Y-SLP-76:Gads:LAT, PLCG1:p-5Y-LAT
  Phosphorylated PLC-gamma1 bound to LAT or SLP-76 = any of phosphorylated PLC-gamma1 bound to LAT, phosphorylated PLC-gamma1 bound to SLP-76
  phosphorylated PLC-gamma1 bound to LAT = complex of phospho-Lat {O4'-phospho-L-tyrosine at 161, O4'-phospho-L-tyrosine at 200, O4'-phospho-L-tyrosine at 220, O4'-phospho-L-tyrosine at 255, O4'-phospho-L-tyrosine at 156}, p-Y771,Y783,Y1254-PLCG1 (Plcg1)
  p-Y771,Y783,Y1254-PLCG1 (Plcg1): with O4'-phospho-L-tyrosine at 771, O4'-phospho-L-tyrosine at 783, O4'-phospho-L-tyrosine at 1253
  phosphorylated PLC-gamma1 bound to SLP-76 = complex of p-Y113,128,145-SLP-76:GADS:LAT, p-Y771,Y783,Y1254-PLCG1 (Plcg1)
  ZAP-70 and ITK tyrosine kinases = any of Activated ZAP-70, ITK:p-Y113,128,145-SLP-76:GADS:LAT
Evidence (PubMed): 11048639
Next: step 10, step 11, step 12

10. Disassociation of PLC-gamma1 from LAT
Inputs: phosphorylated PLC-gamma1 bound to LAT [plasma membrane]
Outputs: phospho-Lat {O4'-phospho-L-tyrosine at 161, O4'-phospho-L-tyrosine at 200, O4'-phospho-L-tyrosine at 220, O4'-phospho-L-tyrosine at 255, O4'-phospho-L-tyrosine at 156} [plasma membrane] + p-Y771,Y783,Y1254-PLCG1 (Plcg1) [cytosol]
Evidence (PubMed): 11048639
Next: step 12

11. Disassociation of PLC-gamma1 from SLP-76
Inputs: phosphorylated PLC-gamma1 bound to SLP-76 [plasma membrane]
Outputs: p-Y113,128,145-SLP-76:GADS:LAT [plasma membrane] + p-Y771,Y783,Y1254-PLCG1 (Plcg1) [cytosol]
Evidence (PubMed): 11048639
Next: step 12

12. Translocation of PLC-gamma1 to PIP2
Inputs: PIP2 [plasma membrane] + p-Y771,Y783,Y1254-PLCG1 (Plcg1) [cytosol]
Outputs: Activated PLC gamma1 bound to PIP2 [plasma membrane]
Where:
  PIP2 = 1-phosphatidyl-1D-myo-inositol 4,5-bisphosphate(5-)
  Activated PLC gamma1 bound to PIP2 = complex of p-4Y-PLCG1 (Plcg1), PIP2
  p-4Y-PLCG1 (Plcg1): with O4'-phospho-L-tyrosine at 472, O4'-phospho-L-tyrosine at 771, O4'-phospho-L-tyrosine at 783, O4'-phospho-L-tyrosine at 1253
Evidence (PubMed): 11048639
Next: step 13

13. PLC-gamma1 hydrolyses PIP2
Inputs: H2O [cytosol] + PIP2 [plasma membrane]
Outputs: IP3 [cytosol] + DAGs [plasma membrane]
Catalysed by: p-PLCG [plasma membrane], phosphatidylinositol-4,5-bisphosphate phospholipase C activity (active unit: p-4Y-PLCG1 (Plcg1)) (EC 3.1.4.11)
Where:
  IP3 = 1D-myo-inositol 1,4,5-trisphosphate(6-)
  DAGs = diglyceride
  p-PLCG = any of phospho-Plcg2 {O4'-phospho-L-tyrosine at 753, O4'-phospho-L-tyrosine at 759, O4'-phospho-L-tyrosine at 1217}, p-4Y-PLCG1 (Plcg1)
Evidence (PubMed): 11048639
Leads on, in another pathway, to: Recruitment of PI3K to plasma membrane

14. p-SLP-76 binds NCK
Inputs: NCK1 + phospho-Lcp2
Outputs: p-SLP-76:NCK1
Compartment: cytosol
Where:
  p-SLP-76:NCK1 = complex of NCK1, phospho-Lcp2
Evidence (PubMed): 9846482
Follows, from another pathway: Syk activation leads to SLP-76 activation

15. NCK binds PAK
Inputs: p-SLP-76:NCK1 + PAK1,2,3
Outputs: p-SLP-76:NCK:PAK
Compartment: cytosol
Where:
  PAK1,2,3 = any of PAK1, PAK2, Pak3
  p-SLP-76:NCK:PAK = complex of p-SLP-76:NCK1, PAK1,2,3
Evidence (PubMed): 8798379, 8824201

Genes (30): A0A075B5J3, Cd101, Cd247, Cd3d, Cd3e, Cd3g, Cd4, Fyb1, Grap2, H2-Aa, H2-Ab1, H2-Ea, H2-Eb1, H2-Eb2, Itk, Lat, Lck, Lcp2, Nck1, Pak1, Pak2, Pak3, Plcg1, Plcg2, Trac, Trav16, Trav19, Trbc2, Trbv16, Zap70

These steps make up the pathway: Generation of second messenger molecules
Reactome R-MMU-202433

Part of: TCR signaling

Evidence (PubMed): 15084594